Carbon fixation in photosynthetic organisms in Megasphaera sp. BL7 & NM10 (metagenomic species pangenome msp_0197)
Subsystem of Gut microbiome atlas model msp_0197, a genome-scale metabolic model of Megasphaera sp. BL7 & NM10 (metagenomic species pangenome msp_0197). It holds 3 reactions.
The model file names no subsystems; reactions are grouped by the subsystem or pathway that their identifiers have in BiGG, VMH, KEGG or MetaCyc, so a group may be only a fragment of its pathway.

reaction | equation | compartment | EC | gene rule | PMID
D-Fructose-6-phosphate D-erythrose-4-phosphate-lyase | Phosphate + H+ + D-fructose-6-phosphate → H2O + Acetylphosphate + D-Erythrose4-phosphate | cytosol | 4.1.2.9, 4.1.2.22 | - | -
D-Fructose 6-phosphate:D-glyceraldehyde-3-phosphate glycolaldehyde | D-fructose-6-phosphate + Glyceraldehyde3-phosphate ⇌ D-Xylulose5-phosphate + D-Erythrose4-phosphate | cytosol | 2.2.1.1 | - | -
Sedoheptulose 1,7-bisphosphate D-glyceraldehyde-3-phosphate-lyase | Sedoheptulose 1,7-bisphosphate ⇌ Glycerone-phosphate + D-Erythrose4-phosphate | cytosol | 4.1.2.13 | - | -